# Spipo4G0068700 targets (part 4 of 5)

Organism: Spirodela polyrhiza
Source: PlantRegMap
Method: promoter scan with the factor's binding motif, no further support

Genes with the motif in their promoter, continued:
Spipo29G0002000, Spipo29G0002200, Spipo29G0002400, Spipo29G0002700, Spipo29G0002800, Spipo29G0003000, Spipo29G0003200, Spipo29G0003300, Spipo29G0003400, Spipo29G0003500, Spipo29G0003600, Spipo29G0004100, Spipo29G0004200, Spipo29G0004300, Spipo29G0004400, Spipo29G0004500, Spipo29G0004600, Spipo29G0004700, Spipo29G0005300, Spipo29G0005400, Spipo29G0005500, Spipo29G0006000, Spipo29G0006300, Spipo29G0006400, Spipo29G0006600,
Spipo29G0006700, Spipo29G0007300, Spipo29G0007400, Spipo29G0007500, Spipo29G0007800, Spipo29G0008000, Spipo29G0008300, Spipo29G0008700, Spipo29G0009000, Spipo29G0009400, Spipo29G0009500, Spipo29G0009600, Spipo29G0009800, Spipo29G0009900, Spipo29G0010000, Spipo29G0010100, Spipo29G0010300, Spipo29G0010500, Spipo29G0010700, Spipo29G0010800, Spipo29G0010900, Spipo29G0011000, Spipo29G0011100, Spipo29G0011200, Spipo29G0011300,
Spipo29G0011600, Spipo29G0011900, Spipo29G0012000, Spipo29G0012200, Spipo29G0012500, Spipo29G0012600, Spipo29G0013300, Spipo29G0013600, Spipo29G0013700, Spipo29G0014300, Spipo29G0014600, Spipo29G0014800, Spipo29G0014900, Spipo29G0015100, Spipo29G0015300, Spipo29G0015600, Spipo29G0015800, Spipo29G0016000, Spipo29G0016100, Spipo29G0016200, Spipo29G0016300, Spipo29G0016400, Spipo29G0016500, Spipo29G0016800, Spipo29G0017000,
Spipo29G0017200, Spipo29G0017300, Spipo29G0017400, Spipo29G0017600, Spipo29G0017700, Spipo29G0017800, Spipo29G0018000, Spipo29G0018100, Spipo29G0018200, Spipo29G0018400, Spipo29G0018700, Spipo29G0019100, Spipo29G0019200, Spipo29G0019500, Spipo29G0019600, Spipo29G0019800, Spipo29G0020200, Spipo29G0020500, Spipo29G0020600, Spipo29G0021000, Spipo29G0021100, Spipo29G0021500, Spipo29G0021600, Spipo29G0021900, Spipo29G0022000,
Spipo29G0022300, Spipo29G0022500, Spipo29G0022600, Spipo29G0022700, Spipo29G0022800, Spipo29G0022900, Spipo29G0023200, Spipo29G0023300, Spipo29G0023400, Spipo29G0023700, Spipo29G0023800, Spipo29G0024100, Spipo29G0024200, Spipo29G0024300, Spipo29G0024500, Spipo29G0024800, Spipo29G0025200, Spipo29G0025400, Spipo29G0025500, Spipo29G0025700, Spipo29G0025900, Spipo29G0026300, Spipo29G0026400, Spipo29G0026600, Spipo29G0026800,
Spipo29G0027100, Spipo29G0027300, Spipo29G0027600, Spipo29G0027900, Spipo29G0028000, Spipo29G0028100, Spipo29G0028300, Spipo29G0028800, Spipo29G0028900, Spipo29G0029000, Spipo29G0029400, Spipo29G0029600, Spipo2G0000400, Spipo2G0000500, Spipo2G0001000, Spipo2G0001300, Spipo2G0001400, Spipo2G0001800, Spipo2G0002300, Spipo2G0002500, Spipo2G0002700, Spipo2G0002800, Spipo2G0002900, Spipo2G0003000, Spipo2G0003100,
Spipo2G0003200, Spipo2G0003300, Spipo2G0003500, Spipo2G0003600, Spipo2G0003700, Spipo2G0003800, Spipo2G0003900, Spipo2G0004000, Spipo2G0004100, Spipo2G0004300, Spipo2G0004400, Spipo2G0004600, Spipo2G0004700, Spipo2G0004900, Spipo2G0005100, Spipo2G0005300, Spipo2G0005400, Spipo2G0005500, Spipo2G0005900, Spipo2G0007200, Spipo2G0007900, Spipo2G0008200, Spipo2G0008500, Spipo2G0009200, Spipo2G0009300,
Spipo2G0009400, Spipo2G0009600, Spipo2G0009800, Spipo2G0010300, Spipo2G0010400, Spipo2G0010500, Spipo2G0010900, Spipo2G0011100, Spipo2G0011400, Spipo2G0012200, Spipo2G0012400, Spipo2G0012500, Spipo2G0012600, Spipo2G0012700, Spipo2G0013000, Spipo2G0013200, Spipo2G0013400, Spipo2G0014300, Spipo2G0014400, Spipo2G0014500, Spipo2G0014800, Spipo2G0015700, Spipo2G0015800, Spipo2G0016000, Spipo2G0016200,
Spipo2G0016500, Spipo2G0016700, Spipo2G0017000, Spipo2G0017200, Spipo2G0017300, Spipo2G0017400, Spipo2G0017500, Spipo2G0017600, Spipo2G0017800, Spipo2G0017900, Spipo2G0018000, Spipo2G0018100, Spipo2G0018200, Spipo2G0018300, Spipo2G0018600, Spipo2G0018800, Spipo2G0019300, Spipo2G0019500, Spipo2G0019900, Spipo2G0020000, Spipo2G0020100, Spipo2G0020200, Spipo2G0020500, Spipo2G0020600, Spipo2G0020700,
Spipo2G0020800, Spipo2G0021000, Spipo2G0021100, Spipo2G0021600, Spipo2G0021900, Spipo2G0022100, Spipo2G0022400, Spipo2G0022700, Spipo2G0022900, Spipo2G0023000, Spipo2G0023100, Spipo2G0023300, Spipo2G0023500, Spipo2G0023700, Spipo2G0024100, Spipo2G0024200, Spipo2G0024500, Spipo2G0024600, Spipo2G0024700, Spipo2G0024800, Spipo2G0024900, Spipo2G0025000, Spipo2G0025100, Spipo2G0025200, Spipo2G0025300,
Spipo2G0025500, Spipo2G0025600, Spipo2G0025800, Spipo2G0025900, Spipo2G0026000, Spipo2G0026100, Spipo2G0026300, Spipo2G0026500, Spipo2G0026800, Spipo2G0026900, Spipo2G0027000, Spipo2G0027100, Spipo2G0027200, Spipo2G0027400, Spipo2G0027800, Spipo2G0028100, Spipo2G0028300, Spipo2G0028500, Spipo2G0028600, Spipo2G0029000, Spipo2G0029100, Spipo2G0029200, Spipo2G0029300, Spipo2G0029400, Spipo2G0029600,
Spipo2G0029900, Spipo2G0030000, Spipo2G0030100, Spipo2G0030200, Spipo2G0030300, Spipo2G0030500, Spipo2G0030800, Spipo2G0031100, Spipo2G0031200, Spipo2G0031400, Spipo2G0031500, Spipo2G0032000, Spipo2G0032100, Spipo2G0032400, Spipo2G0032500, Spipo2G0032600, Spipo2G0032800, Spipo2G0032900, Spipo2G0033100, Spipo2G0033400, Spipo2G0033500, Spipo2G0033600, Spipo2G0033700, Spipo2G0033800, Spipo2G0035100,
Spipo2G0035200, Spipo2G0035900, Spipo2G0036000, Spipo2G0036100, Spipo2G0036200, Spipo2G0036400, Spipo2G0036600, Spipo2G0036700, Spipo2G0036800, Spipo2G0037100, Spipo2G0037300, Spipo2G0037400, Spipo2G0037500, Spipo2G0037900, Spipo2G0038100, Spipo2G0038300, Spipo2G0038600, Spipo2G0038800, Spipo2G0039100, Spipo2G0039200, Spipo2G0039300, Spipo2G0039600, Spipo2G0039900, Spipo2G0040100, Spipo2G0040300,
Spipo2G0040400, Spipo2G0040500, Spipo2G0040600, Spipo2G0040700, Spipo2G0041100, Spipo2G0041400, Spipo2G0041500, Spipo2G0041900, Spipo2G0042000, Spipo2G0042100, Spipo2G0042200, Spipo2G0042300, Spipo2G0042400, Spipo2G0042600, Spipo2G0042700, Spipo2G0042900, Spipo2G0043000, Spipo2G0043100, Spipo2G0043200, Spipo2G0043300, Spipo2G0043400, Spipo2G0043500, Spipo2G0043700, Spipo2G0043800, Spipo2G0044000,
Spipo2G0044300, Spipo2G0044900, Spipo2G0045200, Spipo2G0045300, Spipo2G0045400, Spipo2G0045700, Spipo2G0045800, Spipo2G0046100, Spipo2G0046200, Spipo2G0046500, Spipo2G0046800, Spipo2G0047400, Spipo2G0047600, Spipo2G0047700, Spipo2G0047800, Spipo2G0048000, Spipo2G0048100, Spipo2G0048300, Spipo2G0048500, Spipo2G0048900, Spipo2G0049100, Spipo2G0049300, Spipo2G0049700, Spipo2G0049800, Spipo2G0050300,
Spipo2G0050400, Spipo2G0050500, Spipo2G0050700, Spipo2G0051000, Spipo2G0051100, Spipo2G0051300, Spipo2G0051400, Spipo2G0051500, Spipo2G0051700, Spipo2G0051800, Spipo2G0052000, Spipo2G0052100, Spipo2G0052200, Spipo2G0053600, Spipo2G0053900, Spipo2G0055100, Spipo2G0055200, Spipo2G0055300, Spipo2G0055800, Spipo2G0056000, Spipo2G0056300, Spipo2G0057000, Spipo2G0057400, Spipo2G0057500, Spipo2G0057700,
Spipo2G0058000, Spipo2G0058200, Spipo2G0058300, Spipo2G0058500, Spipo2G0058800, Spipo2G0059000, Spipo2G0059100, Spipo2G0059200, Spipo2G0059300, Spipo2G0059600, Spipo2G0059700, Spipo2G0059800, Spipo2G0059900, Spipo2G0060300, Spipo2G0060500, Spipo2G0060600, Spipo2G0060800, Spipo2G0061000, Spipo2G0061100, Spipo2G0061200, Spipo2G0061600, Spipo2G0061700, Spipo2G0062000, Spipo2G0062100, Spipo2G0062200,
Spipo2G0062300, Spipo2G0062400, Spipo2G0062500, Spipo2G0062600, Spipo2G0062900, Spipo2G0063200, Spipo2G0063300, Spipo2G0063800, Spipo2G0064300, Spipo2G0064500, Spipo2G0064700, Spipo2G0064900, Spipo2G0065000, Spipo2G0065100, Spipo2G0065300, Spipo2G0065400, Spipo2G0065500, Spipo2G0065700, Spipo2G0065800, Spipo2G0065900, Spipo2G0066000, Spipo2G0066200, Spipo2G0066300, Spipo2G0066600, Spipo2G0066700,
Spipo2G0066900, Spipo2G0067200, Spipo2G0067300, Spipo2G0067400, Spipo2G0067500, Spipo2G0067700, Spipo2G0067800, Spipo2G0068500, Spipo2G0068800, Spipo2G0069800, Spipo2G0070000, Spipo2G0070200, Spipo2G0070500, Spipo2G0070600, Spipo2G0070700, Spipo2G0070800, Spipo2G0070900, Spipo2G0071200, Spipo2G0071300, Spipo2G0071800, Spipo2G0071900, Spipo2G0072100, Spipo2G0072200, Spipo2G0072600, Spipo2G0072700,
Spipo2G0072900, Spipo2G0073100, Spipo2G0073400, Spipo2G0073500, Spipo2G0073600, Spipo2G0074300, Spipo2G0074400, Spipo2G0074900, Spipo2G0075100, Spipo2G0075200, Spipo2G0075400, Spipo2G0076400, Spipo2G0076500, Spipo2G0076700, Spipo2G0076900, Spipo2G0077100, Spipo2G0077200, Spipo2G0077300, Spipo2G0077400, Spipo2G0077600, Spipo2G0077800, Spipo2G0078000, Spipo2G0078200, Spipo2G0079100, Spipo2G0079200,
Spipo2G0079300, Spipo2G0079400, Spipo2G0079500, Spipo2G0080200, Spipo2G0080400, Spipo2G0080900, Spipo2G0081400, Spipo2G0081500, Spipo2G0081700, Spipo2G0081800, Spipo2G0082000, Spipo2G0082200, Spipo2G0082300, Spipo2G0082400, Spipo2G0082700, Spipo2G0083000, Spipo2G0083100, Spipo2G0083300, Spipo2G0083500, Spipo2G0083800, Spipo2G0084000, Spipo2G0084300, Spipo2G0084800, Spipo2G0084900, Spipo2G0085000,
Spipo2G0085100, Spipo2G0085500, Spipo2G0085700, Spipo2G0086000, Spipo2G0086400, Spipo2G0086800, Spipo2G0086900, Spipo2G0087100, Spipo2G0087300, Spipo2G0087400, Spipo2G0087700, Spipo2G0088000, Spipo2G0088500, Spipo2G0088600, Spipo2G0088800, Spipo2G0088900, Spipo2G0089400, Spipo2G0089500, Spipo2G0089700, Spipo2G0089900, Spipo2G0090000, Spipo2G0090100, Spipo2G0090300, Spipo2G0090400, Spipo2G0090600,
Spipo2G0090700, Spipo2G0090800, Spipo2G0091000, Spipo2G0091100, Spipo2G0091200, Spipo2G0091500, Spipo2G0092000, Spipo2G0092300, Spipo2G0092600, Spipo2G0092900, Spipo2G0093000, Spipo2G0093500, Spipo2G0094000, Spipo2G0094100, Spipo2G0094200, Spipo2G0094500, Spipo2G0094600, Spipo2G0094900, Spipo2G0095600, Spipo2G0095900, Spipo2G0096400, Spipo2G0096500, Spipo2G0096800, Spipo2G0097400, Spipo2G0097500,
Spipo2G0097600, Spipo2G0097800, Spipo2G0098400, Spipo2G0098700, Spipo2G0098900, Spipo2G0099000, Spipo2G0099100, Spipo2G0099500, Spipo2G0099600, Spipo2G0099700, Spipo2G0100000, Spipo2G0100200, Spipo2G0100500, Spipo2G0100600, Spipo2G0100700, Spipo2G0100900, Spipo2G0101300, Spipo2G0101400, Spipo2G0101700, Spipo2G0101900, Spipo2G0102000, Spipo2G0102100, Spipo2G0102400, Spipo2G0102600, Spipo2G0102700,
Spipo2G0102800, Spipo2G0102900, Spipo2G0103000, Spipo2G0103300, Spipo2G0103400, Spipo2G0103600, Spipo2G0103800, Spipo2G0104200, Spipo2G0104300, Spipo2G0104500, Spipo2G0105000, Spipo2G0105200, Spipo2G0105500, Spipo2G0105600, Spipo2G0105700, Spipo2G0105800, Spipo2G0106600, Spipo2G0107200, Spipo2G0107500, Spipo2G0107700, Spipo2G0107800, Spipo2G0107900, Spipo2G0108100, Spipo2G0108200, Spipo2G0108300,
Spipo2G0108400, Spipo2G0108900, Spipo2G0109000, Spipo2G0109200, Spipo2G0109400, Spipo2G0109600, Spipo2G0109800, Spipo2G0110100, Spipo2G0110200, Spipo2G0110400, Spipo2G0110500, Spipo2G0110800, Spipo2G0111200, Spipo2G0111600, Spipo2G0111800, Spipo2G0111900, Spipo2G0112100, Spipo2G0112300, Spipo2G0112500, Spipo2G0113100, Spipo2G0113400, Spipo2G0113600, Spipo2G0113800, Spipo2G0114100, Spipo2G0114200,
Spipo2G0114600, Spipo2G0114700, Spipo2G0114900, Spipo2G0115100, Spipo2G0115300, Spipo2G0115400, Spipo2G0115900, Spipo2G0116100, Spipo2G0116200, Spipo2G0116500, Spipo2G0116600, Spipo2G0116700, Spipo2G0116800, Spipo2G0117000, Spipo2G0117500, Spipo2G0117900, Spipo2G0118200, Spipo2G0118300, Spipo2G0118400, Spipo2G0118500, Spipo2G0118700, Spipo2G0119300, Spipo2G0119400, Spipo2G0119500, Spipo2G0119600,
Spipo2G0119700, Spipo2G0119800, Spipo2G0120200, Spipo2G0120300, Spipo2G0120400, Spipo2G0120500, Spipo2G0120600, Spipo2G0120700, Spipo2G0120800, Spipo2G0120900, Spipo2G0121000, Spipo2G0121100, Spipo2G0121300, Spipo2G0121400, Spipo2G0121500, Spipo2G0121700, Spipo2G0121800, Spipo2G0122000, Spipo2G0122100, Spipo2G0122200, Spipo2G0122300, Spipo2G0122700, Spipo2G0122900, Spipo2G0123400, Spipo2G0123900,
Spipo2G0124100, Spipo2G0124400, Spipo2G0124500, Spipo2G0124700, Spipo2G0125000, Spipo2G0125300, Spipo2G0125500, Spipo2G0125700, Spipo2G0126300, Spipo30G0000100, Spipo30G0000700, Spipo30G0001000, Spipo30G0001300, Spipo30G0001400, Spipo30G0001500, Spipo30G0001700, Spipo30G0001800, Spipo30G0002000, Spipo30G0002100, Spipo30G0002400, Spipo30G0002600, Spipo30G0002900, Spipo30G0003100, Spipo30G0003200, Spipo30G0003300,
Spipo30G0003400, Spipo30G0003600, Spipo30G0003900, Spipo30G0004200, Spipo30G0004400, Spipo30G0004500, Spipo30G0004800, Spipo30G0004900, Spipo30G0005000, Spipo30G0005500, Spipo30G0005600, Spipo30G0005700, Spipo30G0005800, Spipo30G0005900, Spipo30G0006300, Spipo30G0006400, Spipo30G0006600, Spipo30G0006800, Spipo30G0007300, Spipo30G0007500, Spipo30G0007600, Spipo30G0007700, Spipo30G0007800, Spipo30G0007900, Spipo30G0008000,
Spipo30G0008100, Spipo30G0008300, Spipo30G0008500, Spipo30G0008700, Spipo30G0008800, Spipo30G0008900, Spipo30G0009000, Spipo30G0009400, Spipo30G0009500, Spipo30G0009600, Spipo30G0010500, Spipo30G0010600, Spipo30G0011000, Spipo30G0011300, Spipo30G0011400, Spipo30G0011600, Spipo30G0011700, Spipo30G0011800, Spipo30G0011900, Spipo30G0012000, Spipo30G0012100, Spipo30G0012200, Spipo30G0012400, Spipo30G0012500, Spipo30G0012600,
Spipo30G0012700, Spipo30G0012800, Spipo30G0012900, Spipo30G0013000, Spipo30G0013500, Spipo30G0013700, Spipo30G0013800, Spipo30G0013900, Spipo30G0014100, Spipo30G0014300, Spipo30G0014400, Spipo30G0014600, Spipo30G0014800, Spipo30G0015400, Spipo30G0016000, Spipo30G0016100, Spipo30G0016300, Spipo30G0016500, Spipo31G0000100, Spipo31G0000300, Spipo31G0000400, Spipo31G0000800, Spipo31G0001100, Spipo31G0001200, Spipo31G0001600,
Spipo31G0001700, Spipo31G0001800, Spipo31G0001900, Spipo31G0002200, Spipo31G0002800, Spipo31G0002900, Spipo31G0003000, Spipo31G0003100, Spipo31G0003200, Spipo31G0003600, Spipo31G0003800, Spipo31G0004100, Spipo31G0004400, Spipo31G0004600, Spipo31G0004700, Spipo31G0004800, Spipo31G0004900, Spipo31G0005000, Spipo31G0005100, Spipo31G0005300, Spipo31G0005400, Spipo31G0005500, Spipo31G0005900, Spipo31G0006000, Spipo31G0006100,
Spipo31G0006200, Spipo31G0006300, Spipo31G0006700, Spipo31G0006800, Spipo31G0007000, Spipo31G0007100, Spipo31G0007200, Spipo31G0007300, Spipo31G0007400, Spipo31G0007500, Spipo31G0007700, Spipo31G0008300, Spipo31G0008600, Spipo31G0008700, Spipo31G0008900, Spipo31G0009000, Spipo31G0009200, Spipo31G0009300, Spipo31G0009700, Spipo31G0009900, Spipo31G0010200, Spipo31G0010300, Spipo31G0010500, Spipo31G0010600, Spipo31G0010700,
Spipo31G0010900, Spipo31G0011000, Spipo31G0011100, Spipo31G0011200, Spipo31G0011300, Spipo31G0011400, Spipo31G0011500, Spipo31G0011600, Spipo31G0011700, Spipo31G0011800, Spipo31G0012000, Spipo31G0012200, Spipo31G0012300, Spipo31G0012400, Spipo31G0012500, Spipo31G0012600, Spipo31G0013000, Spipo31G0013100, Spipo31G0013200, Spipo31G0013400, Spipo31G0013500, Spipo31G0013600, Spipo31G0013700, Spipo32G0000100, Spipo32G0000200,
Spipo32G0000300, Spipo32G0000400, Spipo32G0000500, Spipo32G0000700, Spipo32G0000800, Spipo32G0001300, Spipo32G0002000, Spipo32G0002400, Spipo32G0002500, Spipo32G0002800, Spipo32G0003200, Spipo32G0003500, Spipo32G0003600, Spipo32G0003800, Spipo32G0003900, Spipo32G0004200, Spipo32G0004300, Spipo32G0004400, Spipo32G0004700, Spipo32G0005200, Spipo32G0005300, Spipo32G0005400, Spipo32G0005700, Spipo32G0005800, Spipo32G0005900,
Spipo32G0006200, Spipo32G0006300, Spipo32G0006600, Spipo32G0006800, Spipo32G0006900, Spipo32G0007000, Spipo32G0007300, Spipo32G0007500, Spipo32G0007700, Spipo32G0007800, Spipo32G0008000, Spipo32G0008700, Spipo32G0009100, Spipo32G0009200, Spipo32G0009400, Spipo32G0009500, Spipo32G0009800, Spipo32G0010000, Spipo32G0010200, Spipo32G0010300, Spipo32G0010600, Spipo32G0010700, Spipo32G0010800, Spipo32G0011000, Spipo32G0011100,
Spipo32G0011200, Spipo32G0011300, Spipo32G0011400, Spipo32G0011500, Spipo32G0011800, Spipo32G0012000, Spipo32G0013300, Spipo3G0000100, Spipo3G0000500, Spipo3G0000600, Spipo3G0000700, Spipo3G0000800, Spipo3G0001200, Spipo3G0001600, Spipo3G0001700, Spipo3G0001800, Spipo3G0002200, Spipo3G0002300, Spipo3G0002400, Spipo3G0002600, Spipo3G0002700, Spipo3G0003400, Spipo3G0003600, Spipo3G0003700, Spipo3G0004200,
Spipo3G0004700, Spipo3G0004900, Spipo3G0005200, Spipo3G0005300, Spipo3G0005400, Spipo3G0005600, Spipo3G0005700, Spipo3G0005800, Spipo3G0006200, Spipo3G0007600, Spipo3G0008400, Spipo3G0008500, Spipo3G0008600, Spipo3G0009000, Spipo3G0009400, Spipo3G0009700, Spipo3G0010000, Spipo3G0010300, Spipo3G0010400, Spipo3G0010500, Spipo3G0010600, Spipo3G0010700, Spipo3G0010900, Spipo3G0011300, Spipo3G0011400,
Spipo3G0011500, Spipo3G0011600, Spipo3G0012000, Spipo3G0012200, Spipo3G0012400, Spipo3G0012500, Spipo3G0012600, Spipo3G0013200, Spipo3G0013400, Spipo3G0013500, Spipo3G0013700, Spipo3G0013800, Spipo3G0014600, Spipo3G0014700, Spipo3G0015400, Spipo3G0015900, Spipo3G0016500, Spipo3G0016600, Spipo3G0016700, Spipo3G0017100, Spipo3G0017300, Spipo3G0017600, Spipo3G0017800, Spipo3G0017900, Spipo3G0018300,
Spipo3G0018400, Spipo3G0018500, Spipo3G0018600, Spipo3G0018700, Spipo3G0018900, Spipo3G0019000, Spipo3G0019100, Spipo3G0019200, Spipo3G0019300, Spipo3G0019700, Spipo3G0019800, Spipo3G0019900, Spipo3G0020100, Spipo3G0020300, Spipo3G0020600, Spipo3G0021000, Spipo3G0021400, Spipo3G0021600, Spipo3G0022000, Spipo3G0022200, Spipo3G0022300, Spipo3G0022700, Spipo3G0022800, Spipo3G0023000, Spipo3G0023200,
Spipo3G0023300, Spipo3G0023400, Spipo3G0023700, Spipo3G0024000, Spipo3G0024200, Spipo3G0024300, Spipo3G0024400, Spipo3G0024800, Spipo3G0025100, Spipo3G0025200, Spipo3G0025300, Spipo3G0025500, Spipo3G0025600, Spipo3G0025700, Spipo3G0025800, Spipo3G0025900, Spipo3G0026100, Spipo3G0026200, Spipo3G0026600, Spipo3G0027200, Spipo3G0027400, Spipo3G0027500, Spipo3G0027800, Spipo3G0028300, Spipo3G0028400,
Spipo3G0028700, Spipo3G0029000, Spipo3G0029400, Spipo3G0029800, Spipo3G0029900, Spipo3G0030100, Spipo3G0030400, Spipo3G0030600, Spipo3G0031000, Spipo3G0031100, Spipo3G0031200, Spipo3G0031500, Spipo3G0031800, Spipo3G0031900, Spipo3G0032300, Spipo3G0032500, Spipo3G0033000, Spipo3G0033200, Spipo3G0033400, Spipo3G0033700, Spipo3G0033800, Spipo3G0033900, Spipo3G0034300, Spipo3G0034400, Spipo3G0034500,
Spipo3G0035100, Spipo3G0035500, Spipo3G0035600, Spipo3G0036100, Spipo3G0036200, Spipo3G0036300, Spipo3G0036500, Spipo3G0036700, Spipo3G0036800, Spipo3G0037100, Spipo3G0037300, Spipo3G0037400, Spipo3G0037700, Spipo3G0038400, Spipo3G0039100, Spipo3G0039300, Spipo3G0039500, Spipo3G0039600, Spipo3G0040100, Spipo3G0040700, Spipo3G0041000, Spipo3G0041300, Spipo3G0041500, Spipo3G0041600, Spipo3G0042200,
Spipo3G0042400, Spipo3G0042500, Spipo3G0042600, Spipo3G0043100, Spipo3G0043200, Spipo3G0043400, Spipo3G0043500, Spipo3G0043600, Spipo3G0043900, Spipo3G0044200, Spipo3G0045300, Spipo3G0045700, Spipo3G0046100, Spipo3G0046300, Spipo3G0046600, Spipo3G0046700, Spipo3G0046800, Spipo3G0046900, Spipo3G0047000, Spipo3G0047200, Spipo3G0047300, Spipo3G0047400, Spipo3G0048000, Spipo3G0048100, Spipo3G0048400,
Spipo3G0048500, Spipo3G0048900, Spipo3G0049100, Spipo3G0049400, Spipo3G0049600, Spipo3G0049700, Spipo3G0049800, Spipo3G0050000, Spipo3G0050500, Spipo3G0050700, Spipo3G0050900, Spipo3G0051000, Spipo3G0051100, Spipo3G0051200, Spipo3G0051500, Spipo3G0051700, Spipo3G0051800, Spipo3G0051900, Spipo3G0052100, Spipo3G0052300, Spipo3G0052400, Spipo3G0052900, Spipo3G0053200, Spipo3G0053300, Spipo3G0053800,
Spipo3G0054200, Spipo3G0054300, Spipo3G0054500, Spipo3G0054700, Spipo3G0055300, Spipo3G0055400, Spipo3G0055500, Spipo3G0055600, Spipo3G0056000, Spipo3G0056100, Spipo3G0056300, Spipo3G0056500, Spipo3G0056600, Spipo3G0056900, Spipo3G0057000, Spipo3G0057400, Spipo3G0057500, Spipo3G0057700, Spipo3G0057900, Spipo3G0058300, Spipo3G0058400, Spipo3G0058500, Spipo3G0058600, Spipo3G0058700, Spipo3G0058800,
Spipo3G0059300, Spipo3G0059400, Spipo3G0059600, Spipo3G0059800, Spipo3G0060100, Spipo3G0060200, Spipo3G0060300, Spipo3G0060400, Spipo3G0060500, Spipo3G0060900, Spipo3G0061400, Spipo3G0061500, Spipo3G0061600, Spipo3G0061800, Spipo3G0061900, Spipo3G0062100, Spipo3G0062200, Spipo3G0062300, Spipo3G0062400, Spipo3G0062500, Spipo3G0062600, Spipo3G0062900, Spipo3G0063100, Spipo3G0063500, Spipo3G0063900,
Spipo3G0064000, Spipo3G0064800, Spipo3G0065200, Spipo3G0065300, Spipo3G0065500, Spipo3G0065700, Spipo3G0065900, Spipo3G0066200, Spipo3G0066400, Spipo3G0067300, Spipo3G0067400, Spipo3G0067500, Spipo3G0067700, Spipo3G0068600, Spipo3G0068700, Spipo3G0068900, Spipo3G0069100, Spipo3G0069300, Spipo3G0069400, Spipo3G0069800, Spipo3G0069900, Spipo3G0070000, Spipo3G0070200, Spipo3G0070600, Spipo3G0070700,
Spipo3G0070800, Spipo3G0070900, Spipo3G0071000, Spipo3G0071200, Spipo3G0071400, Spipo3G0071900, Spipo3G0072100, Spipo3G0072200, Spipo3G0072400, Spipo3G0072600, Spipo3G0072700, Spipo3G0072800, Spipo3G0072900, Spipo3G0073100, Spipo3G0073200, Spipo3G0073600, Spipo3G0073800, Spipo3G0074400, Spipo3G0074500, Spipo3G0074600, Spipo3G0074700, Spipo3G0074800, Spipo3G0075100, Spipo3G0075200, Spipo3G0075400,
Spipo3G0075500, Spipo3G0075800, Spipo3G0075900, Spipo3G0076000, Spipo3G0076100, Spipo3G0076200, Spipo3G0076300, Spipo3G0076600, Spipo3G0076900, Spipo3G0077200, Spipo3G0077600, Spipo3G0077700, Spipo3G0077800, Spipo3G0077900, Spipo3G0078000, Spipo3G0078100, Spipo3G0078700, Spipo3G0078800, Spipo3G0079100, Spipo3G0079200, Spipo3G0079600, Spipo3G0079800, Spipo3G0079900, Spipo3G0080000, Spipo3G0080100,
Spipo3G0080400, Spipo3G0080500, Spipo3G0080600, Spipo3G0080800, Spipo3G0081200, Spipo3G0081400, Spipo3G0081700, Spipo3G0081900, Spipo3G0082000, Spipo3G0082100, Spipo3G0082300, Spipo3G0082500, Spipo3G0082600, Spipo3G0082700, Spipo3G0083200, Spipo3G0083300, Spipo3G0083400, Spipo3G0083600, Spipo3G0083700, Spipo3G0084000, Spipo3G0084100, Spipo3G0084600, Spipo3G0084700, Spipo3G0085100, Spipo3G0085200,
Spipo3G0085400, Spipo3G0085500, Spipo3G0085600, Spipo3G0085900, Spipo3G0086200, Spipo3G0086300, Spipo3G0086400, Spipo3G0086600, Spipo3G0086800, Spipo3G0087000, Spipo3G0087100, Spipo3G0087300, Spipo3G0087400, Spipo3G0087600, Spipo3G0087800, Spipo3G0088000, Spipo3G0088500, Spipo3G0088800, Spipo3G0089000, Spipo3G0089300, Spipo3G0089700, Spipo3G0089900, Spipo3G0090000, Spipo3G0090300, Spipo3G0090400,
Spipo3G0090500, Spipo3G0090600, Spipo3G0090700, Spipo3G0090800, Spipo3G0091000, Spipo3G0091100, Spipo3G0091200, Spipo3G0091300, Spipo3G0091600, Spipo3G0091700, Spipo3G0091800, Spipo3G0092000, Spipo3G0092200, Spipo3G0092300, Spipo3G0092500, Spipo3G0092700, Spipo3G0093000, Spipo3G0093300, Spipo3G0093400, Spipo3G0093500, Spipo3G0093600, Spipo3G0093700, Spipo3G0093800, Spipo3G0093900, Spipo3G0094000,
Spipo3G0094300, Spipo3G0094600, Spipo3G0094700, Spipo3G0094800, Spipo3G0095000, Spipo3G0095200, Spipo3G0095400, Spipo3G0095800, Spipo3G0096000, Spipo3G0096100, Spipo3G0096800, Spipo3G0096900, Spipo3G0097100, Spipo3G0097200, Spipo3G0097600, Spipo3G0097700, Spipo3G0098000, Spipo3G0098100, Spipo3G0098400, Spipo3G0098500, Spipo3G0099000, Spipo3G0099100, Spipo3G0099200, Spipo3G0099300, Spipo3G0099600,
Spipo3G0100100, Spipo3G0100200, Spipo3G0100300, Spipo3G0100400, Spipo3G0100500, Spipo3G0101000, Spipo3G0101500, Spipo3G0101700, Spipo3G0101800, Spipo3G0101900, Spipo3G0102300, Spipo3G0102400, Spipo3G0102500, Spipo3G0102800, Spipo3G0102900, Spipo3G0103100, Spipo3G0103200, Spipo3G0103400, Spipo3G0103500, Spipo3G0103600, Spipo3G0104000, Spipo3G0104100, Spipo3G0104300, Spipo3G0104400, Spipo3G0104500,
Spipo3G0104600, Spipo3G0104700, Spipo3G0104800, Spipo3G0105000, Spipo3G0105100, Spipo3G0105700, Spipo3G0105800, Spipo3G0105900, Spipo3G0106000, Spipo3G0106200, Spipo3G0106400, Spipo3G0106500, Spipo3G0106600, Spipo3G0106700, Spipo3G0107000, Spipo3G0107200, Spipo3G0107300, Spipo3G0107400, Spipo3G0107600, Spipo3G0107700, Spipo3G0107800, Spipo3G0108400, Spipo3G0108500, Spipo3G0108600, Spipo3G0108700,
Spipo3G0109000, Spipo3G0109100, Spipo3G0109600, Spipo3G0109800, Spipo3G0110000, Spipo3G0110100, Spipo3G0110400, Spipo3G0110500, Spipo3G0110900, Spipo3G0111000, Spipo3G0111500, Spipo3G0111600, Spipo3G0112000, Spipo3G0112300, Spipo3G0112400, Spipo3G0112500, Spipo3G0112600, Spipo3G0112700, Spipo3G0113400, Spipo3G0113700, Spipo3G0113800, Spipo3G0113900, Spipo3G0114000, Spipo4G0000100, Spipo4G0000300,
Spipo4G0000600, Spipo4G0001000, Spipo4G0001100, Spipo4G0001200, Spipo4G0001300, Spipo4G0001400, Spipo4G0001500, Spipo4G0001600, Spipo4G0001700, Spipo4G0001800, Spipo4G0001900, Spipo4G0002400, Spipo4G0002600, Spipo4G0003000, Spipo4G0003100, Spipo4G0003200, Spipo4G0003300, Spipo4G0003400, Spipo4G0003600, Spipo4G0003700, Spipo4G0004100, Spipo4G0004200, Spipo4G0004400, Spipo4G0004500, Spipo4G0004600,
Spipo4G0004700, Spipo4G0005100, Spipo4G0005200, Spipo4G0005300, Spipo4G0005500, Spipo4G0005600, Spipo4G0005800, Spipo4G0006000, Spipo4G0006100, Spipo4G0006200, Spipo4G0006300, Spipo4G0006500, Spipo4G0006800, Spipo4G0006900, Spipo4G0007100, Spipo4G0007300, Spipo4G0007400, Spipo4G0007500, Spipo4G0007800, Spipo4G0007900, Spipo4G0008000, Spipo4G0008600, Spipo4G0008700, Spipo4G0009100, Spipo4G0009200,
Spipo4G0009400, Spipo4G0009600, Spipo4G0009700, Spipo4G0009900, Spipo4G0010000, Spipo4G0010100, Spipo4G0010200, Spipo4G0010300, Spipo4G0010400, Spipo4G0010600, Spipo4G0010900, Spipo4G0011300, Spipo4G0011400, Spipo4G0011600, Spipo4G0011700, Spipo4G0011800, Spipo4G0011900, Spipo4G0012000, Spipo4G0012100, Spipo4G0012300, Spipo4G0012400, Spipo4G0012500, Spipo4G0012800, Spipo4G0012900, Spipo4G0013000,
Spipo4G0013100, Spipo4G0013200, Spipo4G0013300, Spipo4G0013400, Spipo4G0013500, Spipo4G0013600, Spipo4G0013900, Spipo4G0014200, Spipo4G0014300, Spipo4G0014800, Spipo4G0014900, Spipo4G0015000, Spipo4G0015200, Spipo4G0015400, Spipo4G0015800, Spipo4G0015900, Spipo4G0016000, Spipo4G0016400, Spipo4G0016700, Spipo4G0016900, Spipo4G0017300, Spipo4G0017900, Spipo4G0018000, Spipo4G0018100, Spipo4G0018200,
Spipo4G0018300, Spipo4G0018400, Spipo4G0018600, Spipo4G0018800, Spipo4G0019100, Spipo4G0019500, Spipo4G0019600, Spipo4G0019900, Spipo4G0020200, Spipo4G0020300, Spipo4G0020400, Spipo4G0020600, Spipo4G0020700, Spipo4G0021200, Spipo4G0021500, Spipo4G0021900, Spipo4G0022100, Spipo4G0022800, Spipo4G0022900, Spipo4G0023000, Spipo4G0023100, Spipo4G0023200, Spipo4G0023300, Spipo4G0023400, Spipo4G0023500,
Spipo4G0023600, Spipo4G0024100, Spipo4G0024300, Spipo4G0024800, Spipo4G0025000, Spipo4G0025600, Spipo4G0025800, Spipo4G0026500, Spipo4G0027100, Spipo4G0027300, Spipo4G0027400, Spipo4G0027500, Spipo4G0027600, Spipo4G0027800, Spipo4G0028000, Spipo4G0028100, Spipo4G0028800, Spipo4G0029600, Spipo4G0029800, Spipo4G0029900, Spipo4G0030100, Spipo4G0030400, Spipo4G0030500, Spipo4G0030800, Spipo4G0031000,
Spipo4G0031200, Spipo4G0031300, Spipo4G0031500, Spipo4G0031600, Spipo4G0031900, Spipo4G0032000, Spipo4G0032100, Spipo4G0032600, Spipo4G0032900, Spipo4G0033200, Spipo4G0033400, Spipo4G0033500, Spipo4G0033800, Spipo4G0034100, Spipo4G0034200, Spipo4G0034300, Spipo4G0034400, Spipo4G0034700, Spipo4G0034900, Spipo4G0035500, Spipo4G0036100, Spipo4G0036500, Spipo4G0036700, Spipo4G0036800, Spipo4G0036900,
Spipo4G0037000, Spipo4G0037100, Spipo4G0037400, Spipo4G0039200, Spipo4G0039400, Spipo4G0039500, Spipo4G0039600, Spipo4G0040800, Spipo4G0041100, Spipo4G0041300, Spipo4G0041500, Spipo4G0041600, Spipo4G0041900, Spipo4G0042100, Spipo4G0042400, Spipo4G0042600, Spipo4G0042800, Spipo4G0042900, Spipo4G0043400, Spipo4G0043500, Spipo4G0043600, Spipo4G0044000, Spipo4G0044100, Spipo4G0044300, Spipo4G0044600,
Spipo4G0045100, Spipo4G0045200, Spipo4G0045500, Spipo4G0045800, Spipo4G0046300, Spipo4G0046600, Spipo4G0046800, Spipo4G0047300, Spipo4G0047500, Spipo4G0047900, Spipo4G0048200, Spipo4G0048300, Spipo4G0048600, Spipo4G0048800, Spipo4G0048900, Spipo4G0049200, Spipo4G0049300, Spipo4G0049500, Spipo4G0049700, Spipo4G0050100, Spipo4G0050200, Spipo4G0050400, Spipo4G0050500, Spipo4G0050700, Spipo4G0050900,
Spipo4G0051200, Spipo4G0051300, Spipo4G0051500, Spipo4G0051600, Spipo4G0051900, Spipo4G0052000, Spipo4G0052200, Spipo4G0053400, Spipo4G0053500, Spipo4G0053700, Spipo4G0054000, Spipo4G0054100, Spipo4G0054200, Spipo4G0054400, Spipo4G0054500, Spipo4G0055000, Spipo4G0055100, Spipo4G0055200, Spipo4G0055400, Spipo4G0055500, Spipo4G0055700, Spipo4G0055900, Spipo4G0056500, Spipo4G0056600, Spipo4G0056700,
Spipo4G0056900, Spipo4G0057100, Spipo4G0057200, Spipo4G0057300, Spipo4G0057600, Spipo4G0057700, Spipo4G0057800, Spipo4G0057900, Spipo4G0058000, Spipo4G0058100, Spipo4G0058400, Spipo4G0058600, Spipo4G0059200, Spipo4G0059400, Spipo4G0059700, Spipo4G0059800, Spipo4G0060100, Spipo4G0060200, Spipo4G0060400, Spipo4G0060500, Spipo4G0060800, Spipo4G0061200, Spipo4G0061300, Spipo4G0061400, Spipo4G0061500,
Spipo4G0061800, Spipo4G0061900, Spipo4G0062000, Spipo4G0062100, Spipo4G0062600, Spipo4G0062700, Spipo4G0063100, Spipo4G0063700, Spipo4G0063900, Spipo4G0064100, Spipo4G0064200, Spipo4G0064800, Spipo4G0065100, Spipo4G0065200, Spipo4G0065300, Spipo4G0065400, Spipo4G0066100, Spipo4G0066500, Spipo4G0066600, Spipo4G0066700, Spipo4G0066800, Spipo4G0066900, Spipo4G0067100, Spipo4G0067300, Spipo4G0067600,
Spipo4G0067800, Spipo4G0068000, Spipo4G0068100, Spipo4G0068200, Spipo4G0068400, Spipo4G0068700, Spipo4G0068800, Spipo4G0068900, Spipo4G0069500, Spipo4G0069800, Spipo4G0070000, Spipo4G0070200, Spipo4G0070400, Spipo4G0070500, Spipo4G0070800, Spipo4G0071100, Spipo4G0071200, Spipo4G0071300, Spipo4G0071400, Spipo4G0071600, Spipo4G0071900, Spipo4G0072400, Spipo4G0072600, Spipo4G0072700, Spipo4G0072800,
Spipo4G0073100, Spipo4G0073200, Spipo4G0073400, Spipo4G0073600, Spipo4G0074200, Spipo4G0074300, Spipo4G0074400, Spipo4G0075300, Spipo4G0075600, Spipo4G0075800, Spipo4G0075900, Spipo4G0076000, Spipo4G0076200, Spipo4G0076300, Spipo4G0076700, Spipo4G0076800, Spipo4G0077000, Spipo4G0077400, Spipo4G0077500, Spipo4G0077600, Spipo4G0078100, Spipo4G0078200, Spipo4G0078400, Spipo4G0078500, Spipo4G0079200,
Spipo4G0079400, Spipo4G0079500, Spipo4G0079900, Spipo4G0080000, Spipo4G0080100, Spipo4G0080600, Spipo4G0080700, Spipo4G0081100, Spipo4G0081200, Spipo4G0081300, Spipo4G0081400, Spipo4G0081500, Spipo4G0081600, Spipo4G0081800, Spipo4G0082700, Spipo4G0082800, Spipo4G0082900, Spipo4G0083000, Spipo4G0083100, Spipo4G0083300, Spipo4G0083400, Spipo4G0083500, Spipo4G0083600, Spipo4G0083900, Spipo4G0084200,
Spipo4G0084400, Spipo4G0085200, Spipo4G0085400, Spipo4G0085600, Spipo4G0085800, Spipo4G0086500, Spipo4G0086700, Spipo4G0086800, Spipo4G0086900, Spipo4G0087200, Spipo4G0087300, Spipo4G0087400, Spipo4G0087500, Spipo4G0087600, Spipo4G0087800, Spipo4G0088300, Spipo4G0088800, Spipo4G0088900, Spipo4G0089100, Spipo4G0089600, Spipo4G0090900, Spipo4G0091100, Spipo4G0091400, Spipo4G0091500, Spipo4G0091600
